Response to salinity

Organism: Ananas comosus
Source: Plant Reactome R-ACO-9638808

Inferred computationally, by protein orthology, from the curated rice pathway; names of forms and residue numbers follow that pathway's proteins.

Parent pathway: Responses to stimuli: abiotic stimuli and stresses
Contains the pathways:
- Abscisic acid (ABA) mediated signaling
- TF network involved in salinity response

Members (sub-pathways included) (11): Aco004065.1.path1, Aco004925.1.path1, Aco015432.1.path1, Aco015541.1.path1, Aco018278.1.path1, LOC109716480, LOC109717479, LOC109718170, LOC109720018, LOC109722031, LOC109724020